Organism: Rattus norvegicus (translated from human by orthology)
Evidence: text mining, prediction, high-throughput screens or automatic expansion of pathway diagrams; not curated as such by hand

Text-mined or predicted regulation:
Transcription factors without a cited paper, each regulates transcription of [this gene product]: Egr1 [ENCODE-proximal]; Ets1, Spi1 [PAZAR, DoRothEA confidence D]; Nr2c2 [ReMap, DoRothEA confidence D]

Target: A6J7U4
Identifier: A6J7U4